Gluconeogenesis in Burhinus bistriatus

Class: Carbohydrate biosynthesis. Proteins placed by automatic annotation (unreviewed entries).

Member: phosphoenolpyruvate carboxykinase (GTP) (EC 4.1.1.32). Genes: Pck1 (BURBIS_R08661, A0A7K4TEA6)
  oxaloacetate + GTP = phosphoenolpyruvate + GDP + CO2 [RHEA:10388]
  L-seryl-[protein] + GTP = O-phospho-L-seryl-[protein] + GDP + H(+) [RHEA:64020]
Member: fructose-bisphosphatase (EC 3.1.3.11). Genes: Fbp1 (BURBIS_R01094, A0A7K4SQA2), Fbp2 (BURBIS_R01095, A0A7K4SRW1)
  beta-D-fructose 1,6-bisphosphate + H2O = beta-D-fructose 6-phosphate + phosphate [RHEA:11064]
Member: glucose-6-phosphatase (EC 3.1.3.9). Genes: G6pc2 (BURBIS_R13602, A0A7K4T0D5), G6pc (BURBIS_R10413, A0A7K4T974)
  D-glucose 6-phosphate + H2O = D-glucose + phosphate [RHEA:16689]
Member: triose-phosphate isomerase (EC 5.3.1.1); methylglyoxal synthase (EC 4.2.3.3). Genes: Tpi1 (BURBIS_R03121, A0A7K4TDF6)
  D-glyceraldehyde 3-phosphate = dihydroxyacetone phosphate [RHEA:18585]
  dihydroxyacetone phosphate = methylglyoxal + phosphate [RHEA:17937]
Other members. Genes: Pck2 (BURBIS_R01370, A0A7K4T5D5)
